Nitrate reduction (assimilation) in Escherichia coli O83:H1 str. NRG 857C

Class: Nitrogen metabolism. Proteins placed by automatic annotation (unreviewed entries).

Member: nitrite reductase (cytochrome; ammonia-forming) (EC 1.7.2.2). Genes: nrfA (NRG857_20385, A0A0H3EQ08)
  6 Fe(III)-[cytochrome c] + NH4(+) + 2 H2O = 6 Fe(II)-[cytochrome c] + nitrite + 8 H(+) [RHEA:13089]
Other members. Genes: NRG857_16685 (A0A0H3EMQ6)
